DNA replication - Methanobacterium formicicum BRM9
KEGG pathway mfc03030
Organism: Methanobacterium formicicum BRM9 (Prokaryotes > Archaea > Methanobacteriota > Methanobacterium)
Derived from the reference map by orthology, which does not show that the pathway is active here.
Class: Genetic Information Processing > Replication and repair

A complex network of interacting proteins and enzymes is required for DNA replication. Generally, DNA replication follows a multistep enzymatic pathway. At the DNA replication fork, a DNA helicase (DnaB or MCM complex) precedes the DNA synthetic machinery and unwinds the duplex parental DNA in cooperation with the SSB or RPA. On the leading strand, replication occurs continuously in a 5 to 3 direction, whereas on the lagging strand, DNA replication occurs discontinuously by synthesis and joining of short Okazaki fragments. In prokaryotes, the leading strand replication apparatus consists of a DNA polymerase (pol III core), a sliding clamp (beta), and a clamp loader (gamma delta complex). The DNA primase (DnaG) is needed to form RNA primers. Normally, during replication of the lagging-strand DNA template, an RNA primer is removed either by an RNase H or by the 5 to 3 exonuclease activity of DNA pol I, and the DNA ligase joins the Okazaki fragments. In eukaryotes, three DNA polymerases (alpha, delta, and epsilon) have been identified. DNA primase forms a permanent complex with DNA polymerase alpha. PCNA and RFC function as a clamp and a clamp loader. FEN 1 and RNase H1 remove the RNA from the Okazaki fragments and DNA ligase I joins the DNA.

Genes:
dnaG (BRM9_1871): DNA primase DnaG [K02316; EC 2.7.7.101]
rnhB (BRM9_2094): ribonuclease HII RnhB [K03470; EC 3.1.26.4]
polB1 (BRM9_0310): DNA polymerase family B PolB1 [K02319; EC 2.7.7.7]
polB3 (BRM9_2223): DNA polymerase family B PolB3 [K02319; EC 2.7.7.7]
polB2 (BRM9_1639): DNA polymerase family B PolB2 [K02319; EC 2.7.7.7]
polD1 (BRM9_2381): DNA polymerase small subunit DP1 PolD1 [K02323; EC 2.7.7.7]
polD2 (BRM9_0144): DNA polymerase large subunit DP2 PolD2 [K02322; EC 2.7.7.7]
mcm (BRM9_0722): replicative DNA helicase Mcm [K10726; EC 5.6.2.3]
priA (BRM9_1278): DNA primase small subunit PriA [K02683; EC 2.7.7.102]
priB (BRM9_1279): DNA primase large subunit PriB [K18882]
BRM9_2296: replication factor A [K07466]
pcn (BRM9_2263): DNA polymerase sliding clamp subunit PCNA family Pcn [K04802]
rfcS (BRM9_0565): replication factor C small subunit RfcS [K04801]
rfcL (BRM9_0566): replication factor C large subunit RfcL [K04800]
fen (BRM9_1988): flap endonuclease Fen [K04799; EC 3.1.-.-]
dnl1 (BRM9_2137): ATP-dependent DNA ligase DnlI [K10747; EC 6.5.1.1, 6.5.1.6, 6.5.1.7]
